EMBL GEMs Geoalkalibacter subterraneus Red1: Vitamins and Cofactor Biosynthesis
Organism: Geoalkalibacter subterraneus Red1
13 reactions and 13 genes.
The model file names no subsystems; reactions are grouped by the subsystem or pathway that their identifiers have in BiGG, VMH, KEGG or MetaCyc, so a group may be only a fragment of its pathway.

1. Acyl Carrier Protein Synthase (ACPS), EC 3.6.1.-
   CoA + H2O -> 2 H+ + Pantetheine 4'-phosphate + Adenosine 3',5'-bisphosphate  (cytosol)
   Genes: WP_040198889.1

2. Futalosine synthase (FUTS)
   Chorismate + H+ + IMP + Phosphoenolpyruvate -> CO2 + 2 Phosphate + Pyruvate + Futalosine  (cytosol)
   Genes: WP_040199545.1

3. Futalosine hydrolase (FUTH), EC 3.2.2.26
   H2O + Futalosine -> Hypoxanthine + De-hypoxanthine futalosine  (cytosol)
   Genes: WP_052465008.1

4. Dehypoxanthinylfutalosine cyclase (DHXFUTC)
   2 S-Adenosyl-L-methionine + 2 Flavodoxin reduced + De-hypoxanthine futalosine -> 2 5'-Deoxyadenosine + 2 Flavodoxin semi oxidized + 2 L-Methionine + Cyclic de-hypoxanthine futalosine  (cytosol)
   Genes: WP_040198711.1 or WP_040201687.1

5. 1,4-dihydroxy-6-naphthoate synthase (DHNAS)
   Cyclic de-hypoxanthine futalosine -> 1,4-Dihydroxy-2-naphthoate + D-Glyceraldehyde  (cytosol)
   Genes: WP_040201713.1

6. Hydroxymethylpyrimidine kinase (CTP) (HMPK2)
   4-Amino-5-hydroxymethyl-2-methylpyrimidine + CTP -> 4-Amino-2-methyl-5-phosphomethylpyrimidine + CDP + H+  (cytosol)
   Genes: WP_040201208.1

7. Hydroxymethylpyrimidine kinase (UTP) (HMPK3)
   4-Amino-5-hydroxymethyl-2-methylpyrimidine + UTP -> 4-Amino-2-methyl-5-phosphomethylpyrimidine + H+ + UDP  (cytosol)
   Genes: WP_040201208.1

8. Hydroxymethylpyrimidine kinase (GTP) (HMPK4)
   4-Amino-5-hydroxymethyl-2-methylpyrimidine + GTP -> 4-Amino-2-methyl-5-phosphomethylpyrimidine + GDP + H+  (cytosol)
   Genes: WP_040201208.1

9. 5,10-methylenetetrahydrofolate reductase (FADH2) (MTHFR), EC 1.7.99.5
   FADH2 + H+ + 5,10-Methylenetetrahydrofolate -> 5-Methyltetrahydrofolate + FAD  (cytosol)
   Genes: WP_040200935.1 or WP_052464351.1

10. Phosphopantothenate-cysteine ligase (PPNCL), EC 6.3.2.5
   D-4'-Phosphopantothenate + CTP + L-Cysteine -> N-((R)-4-Phosphopantothenoyl)-L-cysteine + CDP + H+ + Phosphate  (cytosol)
   Genes: WP_040199453.1

11. Oxygen Independent coproporphyrinogen-III oxidase (CPPPGOAN2)
   2 S-Adenosyl-L-methionine + Coproporphyrinogen III + 2 NADPH + 2 Ferredoxin (oxidized form 4:2) -> 2 CO2 + 2 5'-Deoxyadenosine + 2 H+ + 2 L-Methionine + 2 NADP+ + Protoporphyrinogen IX + 2 Ferredoxin (reduced form 4:2)  (cytosol)
   Genes: WP_040198618.1

12. 2C-methyl-D-erythritol 2,4 cyclodiphosphate dehydratase (MECDPDH4)
   2-C-methyl-D-erythritol 2,4-cyclodiphosphate + H+ + Ferredoxin (reduced form 4:2) -> 1-hydroxy-2-methyl-2-(E)-butenyl 4-diphosphate + H2O + Ferredoxin (oxidized form 4:2)  (cytosol)
   Genes: WP_040201124.1

13. Protoporphyrinogen oxidase (anaerobic, FAD) (PPPGO4)
   3 FAD + Protoporphyrinogen IX -> 3 FADH2 + Protoporphyrin  (cytosol)
   Genes: WP_040199248.1

Genes: WP_040198889.1, WP_040198618.1, WP_040201713.1, WP_040198711.1, WP_040201687.1, WP_052465008.1, WP_040199545.1, WP_040201208.1, WP_040201124.1, WP_040200935.1, WP_052464351.1, WP_040199453.1, WP_040199248.1